# Tyrosine metabolism - Vibrio mediterranei
KEGG pathway vsh00350
Organism: Vibrio mediterranei (Prokaryotes > Bacteria > other Gammaproteobacteria > Vibrio)
Projected from a reference pathway through KEGG orthologs, so not all of it need apply to this organism.
Class: Metabolism > Amino acid metabolism

Tyrosine degradation, tyrosine => homogentisate (module M00044, complete in this genome):
1. L-Tyrosine <=> 3-(4-Hydroxyphenyl)pyruvate. L-Tyrosine + 2-Oxoglutarate <=> 3-(4-Hydroxyphenyl)pyruvate + L-Glutamate (R00734, EC 2.6.1.1, 2.6.1.57, 2.6.1.9). Catalysed by aspartate aminotransferase: BSZ05_22380; histidinol-phosphate aminotransferase: BSZ05_11975; aromatic-amino-acid transaminase: BSZ05_00185.
2. 3-(4-Hydroxyphenyl)pyruvate => Homogentisate. 3-(4-Hydroxyphenyl)pyruvate + Oxygen <=> Homogentisate + CO2 (R02521, EC 1.13.11.27). Catalysed by 4-hydroxyphenylpyruvate dioxygenase: BSZ05_17180.
3. Homogentisate => 4-Maleylacetoacetate. Homogentisate + Oxygen <=> 4-Maleylacetoacetate (R02519, EC 1.13.11.5). Catalysed by homogentisate 1,2-dioxygenase: BSZ05_17185.
4. 4-Maleylacetoacetate <=> 4-Fumarylacetoacetate (R03181, EC 5.2.1.2). Catalysed by maleylacetoacetate isomerase: BSZ05_17195.
5. 4-Fumarylacetoacetate => Acetoacetate + Fumarate. Acetoacetate + Fumarate <=> 4-Fumarylacetoacetate + H2O (R01364, EC 3.7.1.2). Catalysed by fumarylacetoacetate (FAA) hydrolase: BSZ05_17190.

Further reactions:
  5-Carboxymethyl-2-hydroxymuconate <=> 5-Carboxy-2-oxohept-3-enedioate (R04379, EC 5.3.3.10). Catalysed by 5-carboxymethyl-2-hydroxymuconate isomerase: BSZ05_07590.
  Succinate semialdehyde => Succinate. Succinate semialdehyde + NAD+ + H2O <=> Succinate + NADH + H+ (R00713, EC 1.2.1.16). Catalysed by succinate-semialdehyde dehydrogenase / glutarate-semialdehyde dehydrogenase: gabD (BSZ05_11225), gabD (BSZ05_19105).
  Succinate semialdehyde => Succinate. Succinate semialdehyde + NADP+ + H2O <=> Succinate + NADPH + H+ (R00714, EC 1.2.1.16, 1.2.1.79). Catalysed by succinate-semialdehyde dehydrogenase / glutarate-semialdehyde dehydrogenase: gabD.
  3,4-Dihydroxyphenylethyleneglycol <=> 3,4-Dihydroxymandelaldehyde. 3,4-Dihydroxyphenylethyleneglycol + NAD+ <=> 3,4-Dihydroxymandelaldehyde + NADH + H+ (R04880, EC 1.1.1.1). Catalysed by S-(hydroxymethyl)glutathione dehydrogenase / alcohol dehydrogenase: BSZ05_02920; acetaldehyde dehydrogenase / alcohol dehydrogenase: BSZ05_01265; alcohol dehydrogenase: BSZ05_12470, BSZ05_18960, BSZ05_25295.

Modules complete in this genome:
  Tyrosine degradation, tyrosine => homogentisate (M00044)
